Regulon: PH01000700G0690 targets
Species: Phyllostachys heterocycla
Database: PlantRegMap
Method: promoter scan with the factor's binding motif, no further support

Genes with the motif in their promoter (598):
PH01000000G5700, PH01000000G7050, PH01000005G2200, PH01000005G3030, PH01000006G2340, PH01000007G2920, PH01000007G3610, PH01000009G1080, PH01000010G3140, PH01000011G2100, PH01000011G3210, PH01000012G0560, PH01000016G0660, PH01000019G0260, PH01000020G0980, PH01000020G2710, PH01000022G1070, PH01000024G1270, PH01000026G0720, PH01000026G1880, PH01000028G1930, PH01000029G1970, PH01000030G0070, PH01000030G0390, PH01000032G0710,
PH01000032G2610, PH01000032G2710, PH01000035G1070, PH01000038G0910, PH01000039G1570, PH01000040G0280, PH01000040G0360, PH01000040G0830, PH01000040G1380, PH01000040G1560, PH01000041G2180, PH01000043G1890, PH01000044G1400, PH01000046G0840, PH01000048G1450, PH01000052G0690, PH01000052G1660, PH01000052G2050, PH01000054G0800, PH01000056G0920, PH01000057G0130, PH01000057G1690, PH01000058G1600, PH01000059G0180, PH01000061G1390,
PH01000062G1410, PH01000063G0140, PH01000063G1210, PH01000063G1910, PH01000064G0530, PH01000064G0630, PH01000066G0660, PH01000068G0150, PH01000068G0200, PH01000068G1130, PH01000070G0450, PH01000070G0660, PH01000072G0300, PH01000077G0950, PH01000078G0530, PH01000080G1350, PH01000083G0900, PH01000086G0770, PH01000087G0360, PH01000089G0730, PH01000090G0390, PH01000099G0750, PH01000099G0800, PH01000099G1630, PH01000101G1830,
PH01000105G1350, PH01000106G1040, PH01000112G1110, PH01000114G1020, PH01000115G0180, PH01000117G0080, PH01000122G0320, PH01000122G0710, PH01000125G0770, PH01000126G1470, PH01000130G1150, PH01000130G1360, PH01000133G1500, PH01000133G1510, PH01000134G0950, PH01000139G0750, PH01000139G0970, PH01000142G0380, PH01000149G1320, PH01000150G1310, PH01000154G1240, PH01000156G0590, PH01000158G1230, PH01000161G0100, PH01000161G0890,
PH01000164G1180, PH01000171G0720, PH01000183G1190, PH01000192G0340, PH01000195G0060, PH01000197G0200, PH01000205G0080, PH01000205G0600, PH01000206G0370, PH01000212G0140, PH01000213G0590, PH01000214G0290, PH01000214G1360, PH01000217G0340, PH01000219G0350, PH01000221G1090, PH01000222G0920, PH01000223G0920, PH01000225G0520, PH01000232G0190, PH01000242G0150, PH01000244G0360, PH01000261G0290, PH01000261G1090, PH01000262G1270,
PH01000264G0980, PH01000271G0690, PH01000272G0900, PH01000273G0520, PH01000274G0010, PH01000274G0470, PH01000275G0720, PH01000285G0760, PH01000289G0410, PH01000289G0770, PH01000290G0320, PH01000291G0810, PH01000291G0880, PH01000292G0760, PH01000293G0560, PH01000294G0330, PH01000297G0990, PH01000299G0610, PH01000299G0650, PH01000302G0250, PH01000304G0290, PH01000304G0620, PH01000304G0800, PH01000308G1040, PH01000311G0160,
PH01000311G1080, PH01000312G1170, PH01000314G0440, PH01000317G0730, PH01000317G1200, PH01000318G0580, PH01000326G0490, PH01000327G0570, PH01000328G0180, PH01000332G0410, PH01000333G0160, PH01000345G0270, PH01000349G1160, PH01000360G0200, PH01000364G0310, PH01000364G0750, PH01000365G0310, PH01000365G0920, PH01000365G0930, PH01000369G0580, PH01000378G0600, PH01000382G0960, PH01000384G0290, PH01000385G0660, PH01000391G0450,
PH01000393G0310, PH01000402G0210, PH01000402G0340, PH01000407G0050, PH01000408G0640, PH01000410G0760, PH01000414G0650, PH01000416G0270, PH01000417G1150, PH01000421G0460, PH01000421G0500, PH01000421G0720, PH01000426G0590, PH01000427G0740, PH01000430G0350, PH01000431G0760, PH01000437G0720, PH01000440G1020, PH01000451G0070, PH01000461G0290, PH01000464G0700, PH01000468G0370, PH01000468G0670, PH01000472G0410, PH01000479G0330,
PH01000481G0080, PH01000487G0590, PH01000489G0090, PH01000491G0040, PH01000493G0210, PH01000493G0950, PH01000496G0330, PH01000498G0560, PH01000499G0720, PH01000502G0670, PH01000508G0070, PH01000510G0060, PH01000510G0070, PH01000510G0080, PH01000524G0140, PH01000525G0630, PH01000527G0080, PH01000531G0420, PH01000538G0300, PH01000543G0180, PH01000543G0780, PH01000546G0950, PH01000547G0050, PH01000548G0750, PH01000556G0940,
PH01000557G0680, PH01000560G0550, PH01000561G0010, PH01000562G0620, PH01000566G0340, PH01000568G0630, PH01000571G0200, PH01000583G0400, PH01000585G0840, PH01000587G0060, PH01000597G0590, PH01000605G0530, PH01000606G0080, PH01000606G0890, PH01000611G0520, PH01000614G0200, PH01000619G0530, PH01000622G0630, PH01000630G0300, PH01000637G0180, PH01000642G0120, PH01000642G0480, PH01000642G0760, PH01000644G0700, PH01000653G0680,
PH01000656G0510, PH01000656G0690, PH01000658G0120, PH01000663G0530, PH01000664G0370, PH01000668G0080, PH01000674G0170, PH01000674G0270, PH01000682G0550, PH01000683G0020, PH01000688G0230, PH01000697G0140, PH01000701G0560, PH01000709G0030, PH01000709G0540, PH01000716G0350, PH01000720G0320, PH01000724G0740, PH01000725G0080, PH01000730G0520, PH01000731G0060, PH01000731G0530, PH01000732G0180, PH01000736G0120, PH01000736G0450,
PH01000742G0730, PH01000744G0010, PH01000760G0510, PH01000764G0200, PH01000773G0010, PH01000773G0470, PH01000797G0270, PH01000798G0300, PH01000799G0060, PH01000814G0260, PH01000814G0820, PH01000815G0010, PH01000815G0260, PH01000816G0130, PH01000828G0160, PH01000828G0490, PH01000844G0440, PH01000844G0650, PH01000845G0690, PH01000871G0470, PH01000875G0540, PH01000877G0440, PH01000904G0450, PH01000906G0020, PH01000912G0470,
PH01000915G0100, PH01000918G0230, PH01000926G0070, PH01000943G0340, PH01000944G0100, PH01000947G0130, PH01000949G0040, PH01000951G0320, PH01000955G0430, PH01000958G0380, PH01000973G0210, PH01001000G0430, PH01001007G0480, PH01001009G0240, PH01001025G0280, PH01001027G0090, PH01001033G0150, PH01001034G0300, PH01001047G0120, PH01001064G0110, PH01001065G0050, PH01001073G0530, PH01001080G0050, PH01001083G0380, PH01001087G0530,
PH01001092G0040, PH01001109G0280, PH01001109G0400, PH01001114G0140, PH01001116G0500, PH01001117G0450, PH01001133G0100, PH01001135G0640, PH01001172G0260, PH01001177G0030, PH01001183G0080, PH01001183G0150, PH01001197G0140, PH01001202G0120, PH01001212G0240, PH01001214G0280, PH01001216G0120, PH01001226G0110, PH01001226G0120, PH01001227G0510, PH01001229G0240, PH01001235G0220, PH01001239G0340, PH01001245G0180, PH01001246G0080,
PH01001252G0140, PH01001260G0140, PH01001266G0500, PH01001269G0550, PH01001281G0180, PH01001291G0040, PH01001308G0580, PH01001313G0300, PH01001315G0210, PH01001320G0420, PH01001326G0320, PH01001326G0330, PH01001329G0120, PH01001330G0530, PH01001331G0500, PH01001334G0350, PH01001339G0180, PH01001350G0310, PH01001359G0150, PH01001364G0010, PH01001367G0390, PH01001374G0460, PH01001376G0180, PH01001385G0300, PH01001389G0360,
PH01001392G0200, PH01001395G0320, PH01001407G0460, PH01001411G0200, PH01001417G0310, PH01001426G0060, PH01001428G0260, PH01001441G0500, PH01001451G0340, PH01001475G0380, PH01001475G0410, PH01001490G0470, PH01001493G0340, PH01001494G0320, PH01001522G0190, PH01001523G0080, PH01001533G0330, PH01001550G0390, PH01001556G0100, PH01001567G0330, PH01001568G0220, PH01001577G0310, PH01001588G0430, PH01001592G0110, PH01001620G0080,
PH01001620G0190, PH01001627G0460, PH01001634G0120, PH01001634G0130, PH01001635G0050, PH01001650G0300, PH01001651G0230, PH01001655G0060, PH01001658G0060, PH01001658G0110, PH01001658G0140, PH01001742G0350, PH01001760G0230, PH01001770G0010, PH01001773G0240, PH01001773G0250, PH01001776G0230, PH01001791G0400, PH01001808G0340, PH01001828G0040, PH01001852G0360, PH01001858G0120, PH01001884G0090, PH01001897G0340, PH01001899G0250,
PH01001901G0020, PH01001904G0240, PH01001904G0370, PH01001910G0450, PH01001917G0240, PH01001920G0160, PH01001935G0270, PH01001936G0100, PH01001937G0140, PH01001937G0150, PH01001940G0230, PH01001973G0030, PH01001978G0130, PH01001978G0170, PH01001982G0100, PH01001986G0170, PH01001988G0120, PH01002004G0330, PH01002010G0400, PH01002028G0290, PH01002082G0230, PH01002084G0070, PH01002102G0250, PH01002103G0400, PH01002104G0290,
PH01002113G0120, PH01002119G0170, PH01002142G0190, PH01002142G0300, PH01002165G0280, PH01002168G0010, PH01002188G0190, PH01002203G0140, PH01002213G0260, PH01002220G0280, PH01002233G0340, PH01002246G0050, PH01002249G0290, PH01002250G0120, PH01002290G0110, PH01002314G0250, PH01002344G0020, PH01002344G0080, PH01002357G0150, PH01002362G0220, PH01002390G0020, PH01002396G0130, PH01002416G0140, PH01002438G0120, PH01002440G0400,
PH01002447G0310, PH01002495G0110, PH01002530G0020, PH01002534G0170, PH01002540G0220, PH01002561G0270, PH01002564G0070, PH01002571G0090, PH01002598G0040, PH01002705G0090, PH01002724G0010, PH01002734G0310, PH01002759G0110, PH01002763G0140, PH01002764G0110, PH01002764G0170, PH01002770G0230, PH01002771G0320, PH01002852G0210, PH01002853G0220, PH01002854G0020, PH01002864G0100, PH01002883G0020, PH01002909G0090, PH01002919G0090,
PH01002938G0080, PH01002944G0150, PH01002972G0240, PH01003078G0290, PH01003081G0090, PH01003085G0170, PH01003120G0020, PH01003126G0120, PH01003137G0020, PH01003139G0180, PH01003146G0190, PH01003150G0010, PH01003180G0140, PH01003214G0100, PH01003233G0100, PH01003264G0020, PH01003295G0200, PH01003318G0230, PH01003327G0010, PH01003334G0020, PH01003390G0010, PH01003390G0020, PH01003421G0090, PH01003433G0030, PH01003444G0120,
PH01003453G0070, PH01003480G0100, PH01003491G0140, PH01003495G0070, PH01003525G0140, PH01003574G0070, PH01003582G0140, PH01003590G0060, PH01003601G0060, PH01003629G0160, PH01003655G0100, PH01003658G0110, PH01003659G0130, PH01003704G0250, PH01003709G0220, PH01003799G0040, PH01003808G0060, PH01003816G0040, PH01003827G0070, PH01003849G0070, PH01003917G0080, PH01003930G0110, PH01003943G0040, PH01003993G0100, PH01003994G0080,
PH01004070G0050, PH01004108G0070, PH01004134G0010, PH01004446G0090, PH01004452G0080, PH01004472G0110, PH01004505G0040, PH01004525G0040, PH01004584G0100, PH01004687G0080, PH01004693G0090, PH01004696G0070, PH01004802G0130, PH01004857G0070, PH01004858G0060, PH01004872G0080, PH01004915G0020, PH01004917G0040, PH01004976G0080, PH01005072G0040, PH01005185G0040, PH01005412G0080, PH01005491G0050, PH01005491G0060, PH01005606G0120,
PH01005882G0050, PH01005892G0060, PH01005912G0020, PH01005917G0020, PH01006080G0010, PH01006084G0020, PH01006257G0020, PH01006268G0010, PH01006417G0040, PH01006533G0050, PH01006774G0060, PH01006796G0010, PH01007061G0020, PH01007418G0030, PH01010875G0010, PH01013599G0010, PH01049243G0010, PH01070826G0010, PH01140719G0010, PH01146842G0010, PH01161416G0010, PH01274419G0010, PH01277935G0010
